Paenibacillus sp. PSB04
=======================

Carbohydrate-active enzymes of this genome, by CAZy family (locus or protein name [GenBank protein]).
Taxonomy ID: 2866810
Lineage: cellular organisms; Bacteria; Bacillati; Bacillota; Bacilli; Caryophanales; Paenibacillaceae; Paenibacillus; unclassified Paenibacillus
Glycoside Hydrolases (GH) in 179 proteins; GlycosylTransferases (GT) in 64 proteins; Polysaccharide Lyases (PL) in 9 proteins; Carbohydrate Esterases (CE) in 17 proteins; Auxiliary Activitys (AA) in 1 proteins; Carbohydrate-Binding Modules (CBM) in 54 proteins

GH2 (11): K2F33_13040 [UYO06720.1]; K2F33_23880 [UYO02753.1]; K2F33_19150 [UYO01908.1]; K2F33_12300 [UYO06588.1]; K2F33_25335 [UYO03020.1]; K2F33_23180 [UYO02626.1]; K2F33_13575 [UYO06805.1]; K2F33_30510 [UYO07971.1]; K2F33_19040 [UYO01890.1]; K2F33_24100 [UYO02790.1]; K2F33_14270 [UYO06926.1]
GH3 (10): K2F33_14080 (NagZ) [UYO06893.1]; K2F33_04915 [UYO05301.1]; K2F33_10150 [UYO07562.1]; K2F33_26570 [UYO03233.1]; K2F33_17780 (NagZ) [UYO01671.1]; K2F33_23050 [UYO02603.1]; K2F33_14985 [UYO07054.1]; K2F33_26565 [UYO03232.1]; K2F33_27160 (NagZ) [UYO07897.1]; K2F33_06355 [UYO05559.1]
GH3+CBM6 (1): K2F33_24025 [UYO02776.1]
GH4 (6): K2F33_08275 [UYO05888.1]; K2F33_16225 (MelA) [UYO07270.1]; K2F33_21375 [UYO02314.1]; K2F33_08065 [UYO05856.1]; K2F33_30260 (MelA) [UYO03883.1]; K2F33_01580 [UYO04740.1]
GH8 (2): K2F33_32835 [UYO04341.1]; K2F33_08125 [UYO07508.1]
GH10 (2): K2F33_31215 [UYO04052.1]; K2F33_33315 [UYO04429.1]
GH11 (1): K2F33_20940 [UYO02230.1]
GH13 (5): K2F33_31020 [UYO04017.1]; K2F33_08825 [UYO07534.1]; K2F33_29175 [UYO03683.1]; K2F33_19135 [UYO07741.1]; K2F33_10225 [UYO06225.1]
GH16+CBM13 (1): K2F33_24160 [UYO02802.1]
GH18 (5): K2F33_02960 [UYO07427.1]; K2F33_13540 [UYO06798.1]; K2F33_27705 [UYO07909.1]; K2F33_25990 [UYO03137.1]; K2F33_07120 [UYO05694.1]
GH23 (2): K2F33_32890 [UYO04351.1]; K2F33_16795 [UYO07683.1]
GH25 (1): K2F33_29155 [UYO03679.1]
GH27 (3): K2F33_31410 [UYO04087.1]; K2F33_22925 [UYO02581.1]; K2F33_29890 [UYO03819.1]
GH28 (1): K2F33_32230 [UYO04230.1]
GH29 (11): K2F33_13510 [UYO06792.1]; K2F33_11390 [UYO06429.1]; K2F33_10010 [UYO06189.1]; K2F33_30285 [UYO03887.1]; K2F33_31205 [UYO04050.1]; K2F33_26165 [UYO03168.1]; K2F33_29820 [UYO03807.1]; K2F33_13505 [UYO06791.1]; K2F33_25030 [UYO02966.1]; K2F33_27090 [UYO03325.1]; K2F33_08045 [UYO05853.1]
GH30 (2): K2F33_33310 [UYO08016.1]; K2F33_09095 [UYO06027.1]
GH31 (4): K2F33_09700 [UYO06130.1]; K2F33_26400 (YicI) [UYO03207.1]; K2F33_29375 (YicI) [UYO03722.1]; K2F33_30695 [UYO03959.1]
GH32 (1): K2F33_29850 [UYO03811.1]
GH35 (2): K2F33_19985 [UYO02062.1]; K2F33_26835 [UYO03280.1]
GH36 (5): K2F33_01980 [UYO04803.1]; K2F33_12870 [UYO07615.1]; K2F33_12550 [UYO06633.1]; K2F33_12775 [UYO06674.1]; K2F33_07535 [UYO05759.1]
GH38 (7): K2F33_06350 [UYO05558.1]; K2F33_08615 [UYO05944.1]; K2F33_13525 [UYO06795.1]; K2F33_09910 [UYO06170.1]; K2F33_12520 [UYO06627.1]; K2F33_06335 [UYO05555.1]; K2F33_20025 [UYO02068.1]
GH39 (2): K2F33_04920 [UYO05302.1]; K2F33_26580 [UYO03235.1]
GH42 (4): K2F33_28290 (fragment) [UYO03527.1]; K2F33_20835 [UYO02210.1]; K2F33_10430 [UYO06263.1]; K2F33_00415 [UYO04537.1]
GH43 (10): K2F33_09420 [UYO06081.1]; K2F33_32340 [UYO04250.1]; K2F33_12290 [UYO06586.1]; K2F33_24860 [UYO02932.1]; K2F33_09995 [UYO06186.1]; K2F33_26460 [UYO07879.1]; K2F33_31225 [UYO04054.1]; K2F33_13660 [UYO06819.1]; K2F33_32735 [UYO04322.1]; K2F33_21515 [UYO07786.1]
GH43+CBM35 (1): K2F33_12305 [UYO06589.1]
GH43+CBM35+CBM13 (1): K2F33_12310 [UYO06590.1]
GH43+CBM6 (1): K2F33_31310 [UYO04070.1]
GH43+CBM6+CBM6+CBM6+CBM6 (1): K2F33_22100 [UYO07797.1]
GH43+CBM6+CBM66 (1): K2F33_23875 [UYO07829.1]
GH43+CBM91 (5): K2F33_32215 [UYO04227.1]; K2F33_09885 [UYO06165.1]; K2F33_00265 [UYO04508.1]; K2F33_24055 [UYO02781.1]; K2F33_31220 [UYO04053.1]
GH51 (4): K2F33_23885 [UYO02754.1]; K2F33_29910 [UYO03823.1]; K2F33_13630 [UYO06814.1]; K2F33_13650 [UYO06817.1]
GH53 (1): K2F33_10425 [UYO06262.1]
GH63 (1): K2F33_13010 [UYO06714.1]
GH65 (2): K2F33_31980 [UYO04186.1]; K2F33_08810 [UYO05976.1]
GH73 (2): K2F33_09595 [UYO06111.1]; K2F33_02490 [UYO04895.1]
GH74 (1): K2F33_08225 [UYO07512.1]
GH76 (1): K2F33_09070 [UYO06022.1]
GH76+CBM6+CBM6+CBM6 (1): K2F33_12350 [UYO06597.1]
GH78 (1): K2F33_30935 [UYO04000.1]
GH88 (7): K2F33_29955 [UYO03829.1]; K2F33_24095 [UYO02789.1]; K2F33_27095 [UYO03326.1]; K2F33_22050 [UYO02427.1]; K2F33_09415 [UYO07549.1]; K2F33_25035 [UYO07845.1]; K2F33_25590 [UYO03067.1]
GH94 (1): K2F33_14990 [UYO07055.1]
GH95 (7): K2F33_12795 [UYO06678.1]; K2F33_24905 [UYO02941.1]; K2F33_22025 [UYO02422.1]; K2F33_21545 [UYO02340.1]; K2F33_25050 [UYO02968.1]; K2F33_25085 [UYO02975.1]; K2F33_00420 [UYO04538.1]
GH105 (2): K2F33_32235 [UYO04231.1]; K2F33_30680 [UYO03957.1]
GH106 (2): K2F33_30480 [UYO03922.1]; K2F33_21025 [UYO02247.1]
GH109 (1): K2F33_13060 [UYO07619.1]
GH110 (1): K2F33_12820 [UYO06681.1]
GH113 (1): K2F33_05020 [UYO07459.1]
GH117 (1): K2F33_25040 [UYO07846.1]
GH123 (1): K2F33_23415 [UYO02666.1]
GH125 (3): K2F33_13515 [UYO06793.1]; K2F33_09005 [UYO06009.1]; K2F33_06345 [UYO05557.1]
GH127 (2): K2F33_25795 [UYO07858.1]; K2F33_08430 [UYO05915.1]
GH130 (2): K2F33_01055 [UYO04654.1]; K2F33_19145 [UYO01907.1]
GH136 (1): K2F33_26825 [UYO03278.1]
GH146 (3): K2F33_21510 [UYO02335.1]; K2F33_23620 [UYO02705.1]; K2F33_21945 [UYO07794.1]
GH151 (1): K2F33_13325 [UYO06756.1]
GH154 (1): K2F33_29580 [UYO03761.1]
GH171 (1): K2F33_19225 [UYO01923.1]
GH172 (1): K2F33_25980 [UYO03135.1]
GH179 (1): K2F33_21250 [UYO02290.1]
GHnc (2): K2F33_24865 [UYO02933.1]; K2F33_12500 [UYO06623.1]
GT1 (1): K2F33_20875 [UYO02217.1]
GT2 (22): K2F33_04055 [UYO05145.1]; K2F33_26755 [UYO03267.1]; K2F33_05300 [UYO05368.1]; K2F33_26735 [UYO03264.1]; K2F33_17610 [UYO07703.1]; K2F33_14675 [UYO06999.1]; K2F33_04305 [UYO07447.1]; K2F33_14780 [UYO07018.1]; K2F33_10740 [UYO06313.1]; K2F33_14055 [UYO06890.1]; K2F33_04300 [UYO05188.1]; K2F33_14755 [UYO07013.1]; K2F33_07610 [UYO05774.1]; K2F33_05515 [UYO05406.1]; K2F33_14670 [UYO07648.1]; K2F33_04060 [UYO05146.1]; K2F33_26000 [UYO03139.1]; K2F33_14680 [UYO07000.1]; K2F33_04310 [UYO05189.1]; K2F33_00565 [UYO04565.1]; K2F33_04340 [UYO05195.1]; K2F33_14695 [UYO07002.1]
GT2+GT4 (1): K2F33_04115 [UYO05156.1]
GT4 (16): K2F33_32460 [UYO04272.1]; K2F33_12240 [UYO06577.1]; K2F33_14760 [UYO07014.1]; K2F33_18625 (BshA) [UYO01818.1]; K2F33_05270 [UYO05362.1]; K2F33_26775 [UYO07887.1]; K2F33_14800 [UYO07021.1]; K2F33_14770 [UYO07016.1]; K2F33_14730 [UYO07008.1]; K2F33_31555 [UYO04110.1]; K2F33_05165 [UYO05344.1]; K2F33_25375 [UYO03026.1]; K2F33_14775 [UYO07017.1]; K2F33_29495 [UYO03744.1]; K2F33_32455 [UYO04271.1]; K2F33_29490 [UYO03743.1]
GT5 (1): K2F33_19880 (GlgA) [UYO02043.1]
GT8 (1): K2F33_15105 [UYO07075.1]
GT26 (2): K2F33_04475 [UYO07450.1]; K2F33_26360 [UYO03200.1]
GT28 (5): K2F33_20715 [UYO02189.1]; K2F33_16080 [UYO07241.1]; K2F33_24355 [UYO02835.1]; K2F33_16965 (MurG) [UYO01536.1]; K2F33_00575 [UYO04567.1]
GT51 (4): K2F33_07015 [UYO05673.1]; K2F33_19505 [UYO01973.1]; K2F33_04020 [UYO05139.1]; K2F33_17335 [UYO01592.1]
GT108 (1): K2F33_19140 [UYO07742.1]
GT119 (4): K2F33_04650 [UYO05250.1]; K2F33_17385 (FtsW) [UYO01602.1]; K2F33_16960 (SpovE) [UYO01535.1]; K2F33_04645 [UYO05249.1]
GTnc (3): K2F33_29025 [UYO03658.1]; K2F33_04325 [UYO05192.1]; K2F33_29530 [UYO03751.1]
GTnc+GT2 (1): K2F33_26750 [UYO07886.1]
PL1+CBM108 (1): K2F33_31070 [UYO04026.1]
PL9 (1): K2F33_16235 [UYO07272.1]
PL12 (1): K2F33_29535 [UYO03752.1]
PL15 (1): K2F33_12700 [UYO06660.1]
PL26 (1): K2F33_28265 [UYO03523.1]
PL33 (2): K2F33_09410 [UYO07548.1]; K2F33_22565 [UYO02520.1]
PL42 (1): K2F33_25150 [UYO02988.1]
CE4 (8): K2F33_31875 [UYO04168.1]; K2F33_03615 (PdaB) [UYO05066.1]; K2F33_27800 [UYO03448.1]; K2F33_15885 [UYO07203.1]; K2F33_33200 (PdaA) [UYO04407.1]; K2F33_19910 [UYO02049.1]; K2F33_28565 [UYO03572.1]; K2F33_10670 [UYO07571.1]
CE4+CEnc (1): K2F33_26010 [UYO03141.1]
CE7 (2): K2F33_26925 [UYO03296.1]; K2F33_07910 [UYO05828.1]
CE8 (1): K2F33_32220 [UYO04228.1]
CE9 (2): K2F33_14830 (NagA) [UYO07026.1]; K2F33_08485 [UYO07521.1]
CE12 (1): K2F33_32280 [UYO04238.1]
CE14 (1): K2F33_18620 (Bshb1) [UYO01817.1]
AA10+CBM12 (1): K2F33_23340 [UYO02651.1]
CBM6+GH195 (1): K2F33_09930 [UYO06174.1]
CBM22+CBM22+GH10+CBM9 (1): K2F33_07625 [UYO05777.1]
CBM22+GH10+CBM9+CBM9 (1): K2F33_31285 [UYO04065.1]
CBM32 (5): K2F33_30250 [UYO03881.1]; K2F33_25095 [UYO02977.1]; K2F33_30585 [UYO03940.1]; K2F33_12165 [UYO06563.1]; K2F33_25190 [UYO07848.1]
CBM32+GH20+CBM32 (1): K2F33_22155 [UYO02446.1]
CBM32+PL6 (1): K2F33_22055 [UYO02428.1]
CBM34+GH13 (2): K2F33_08965 [UYO06003.1]; K2F33_19885 [UYO02044.1]
CBM35 (1): K2F33_22935 (fragment) [UYO02583.1]
CBM35+GH36 (1): K2F33_12780 [UYO06675.1]
CBM48+GH13 (1): K2F33_19875 (GlgB) [UYO07753.1]
CBM48+GH13+CBM41 (1): K2F33_16060 (PulA) [UYO07237.1]
CBM50 (7): K2F33_02615 [UYO04917.1]; K2F33_19905 [UYO02048.1]; K2F33_19590 [UYO01990.1]; K2F33_02565 [UYO07422.1]; K2F33_25295 [UYO03013.1]; K2F33_06260 [UYO05541.1]; K2F33_08795 [UYO05973.1]
CBM50+CBM50 (1): K2F33_15425 [UYO07133.1]
CBM54 (1): K2F33_04295 [UYO05187.1]
CBM54+GH26+CBM27+CBM23 (1): K2F33_11895 [UYO06518.1]
CBM66+CBM66+GH32+CBM66+CBM13 (1): K2F33_29840 [UYO07955.1]
CBM67+GH78 (2): K2F33_30650 [UYO03951.1]; K2F33_13710 [UYO07629.1]
CBMnc (1): K2F33_13530 [UYO06796.1]
CBMnc+GH78 (1): K2F33_21030 [UYO02248.1]